Organism: Gallus gallus

Inferred computationally, by protein orthology, from the curated human pathway; names of forms and residue numbers follow that pathway's proteins.

Steps (the source gives no order):

1. SGTA binds Tail-anchored protein
Equation: SGTA dimer + Tail-anchored proteins => Tail-anchored protein:SGTA dimer
Compartment: cytosol
Where:
  SGTA dimer = complex of 2 SGTA
  Tail-anchored proteins = any of ALDH3A2-2, CYB5A-1, HMOX1, SEC61B, SEC61G, SERP1, STX1A, UBE2J2, VAPA(2-249)
  Tail-anchored protein:SGTA dimer = complex of SGTA dimer, Tail-anchored proteins
Evidence (PubMed): 21466504, 28104892, 15708368, 25179605, 23129660

2. SGTA binds mislocalized membrane protein
Equation: SGTA dimer + Mislocalized membrane protein => Mislocalized membrane protein:SGTA dimer
Compartment: cytosol
Where:
  Mislocalized membrane protein = any of APP(668-770), PRNP
  Mislocalized membrane protein:SGTA dimer = complex of SGTA dimer, Mislocalized membrane protein
Evidence (PubMed): 28104892, 23246001, 23533635, 23129660, 25179605

Members (12): ALDH3A2, APP, CYB5A, HMOX1, PRNP, SEC61B, SEC61G, SERP1, SGTA, STX1A, UBE2J2, VAPA

Pathway: Insertion of tail-anchored proteins into the endoplasmic reticulum membrane
Reactome R-GGA-9609523; GO: protein insertion into ER membrane (GO:0045048)

Parent pathway: Protein localization

Evidence (PubMed): 29689233, 24392163, 23142665, 21636303, 23417671, 24981174, 27905431, 29021347, 23533635, 27193484, 16777091, 25043001, 28104892, 20646998, 27458190, 28992441, 25179605, 25535373, 21466504, 20676083, 21444755, 23246001, 25713138, 23129660, 27284044